Vibrio cholerae infection - Microbulbifer pacificus
KEGG pathway mpaf05110
Organism: Microbulbifer pacificus (Prokaryotes > Bacteria > other Gammaproteobacteria > Microbulbifer)
The steps and any description are KEGG's general ones. This genome's genes are matched to them by orthology.
Class: Human Diseases > Infectious disease: bacterial

Genes:
  R5R33_01940: M4 family metallopeptidase [K08604; EC 3.4.24.25]
